MapMan bin: Protein homeostasis > ubiquitin-proteasome system > ubiquitin-fold protein deconjugation > RUB deconjugation > deneddylase activities
Species: Lonicera japonica
Database: MapMan bin assignment (PLAZA 5.0)
Identifier: 19.2.3.3.2
Parent bin: Protein homeostasis > ubiquitin-proteasome system > ubiquitin-fold protein deconjugation > RUB deconjugation
Child terms with annotated genes: Protein homeostasis > ubiquitin-proteasome system > ubiquitin-fold protein deconjugation > RUB deconjugation > deneddylase activities > hydrolase (UCH1/2) (1); Protein homeostasis > ubiquitin-proteasome system > ubiquitin-fold protein deconjugation > RUB deconjugation > deneddylase activities > hydrolase (UCH3) (1); Protein homeostasis > ubiquitin-proteasome system > ubiquitin-fold protein deconjugation > RUB deconjugation > deneddylase activities > deneddylase (DEN1) (4)

Protein homeostasis > ubiquitin-proteasome system > ubiquitin-fold protein deconjugation > RUB deconjugation > deneddylase activities > hydrolase (UCH1/2) (1):
Lj2C1108G7

Protein homeostasis > ubiquitin-proteasome system > ubiquitin-fold protein deconjugation > RUB deconjugation > deneddylase activities > hydrolase (UCH3) (1):
- Lj2C226G3

Protein homeostasis > ubiquitin-proteasome system > ubiquitin-fold protein deconjugation > RUB deconjugation > deneddylase activities > deneddylase (DEN1) (4):
Lj1C183T1, Lj3A845T93, Lj1C183T3, Lj1C183G2
